MapMan bin: Protein biosynthesis > ribosome biogenesis > large ribosomal subunit (LSU) > LSU proteome > component RPL23a
Species: Micromonas commoda
Database: MapMan bin assignment (PLAZA 5.0)
Identifier: 17.1.2.1.24
Parent bin: Protein biosynthesis > ribosome biogenesis > large ribosomal subunit (LSU) > LSU proteome

Genes assigned to this bin (1):
- MCO14G186
